methylerythritol phosphate pathway II in Enterocloster clostridioformis
Subsystem of YL32 (AGStecher/OMM12-Resource), a genome-scale metabolic model of Enterocloster clostridioformis. It holds 13 reactions and 7 genes.

- CTP + 2-C-methyl-D-erythritol4-phosphate <=> PPi + 4--cytidine5-diphospho-2-C-methyl-D-erythritol in the cytosol. CTP: 2-C-Methyl-D-erythritol 4-phosphate cytidylyltransferase (EC 2.7.7.60), encoded by QQR02950_1. KEGG R05633; MetaNetX MNXR96807.
- ATP + 4--cytidine5-diphospho-2-C-methyl-D-erythritol => H+ + ADP + 2-phospho-4--cytidine5-diphospho-2-C-methyl-D-erythritol in the cytosol. ATP:4-(Cytidine 5'-diphospho)-2-C-methyl-D-erythritol 2-phosphotransferase (EC 2.7.1.148), encoded by QQQ98802_1. KEGG R05634; MetaNetX MNXR96558.
- 2-phospho-4--cytidine5-diphospho-2-C-methyl-D-erythritol => CMP + 2-C-methyl-D-erythritol2-4-cyclodiphosphate in the cytosol. 2-Phospho-4-(cytidine 5'-diphospho)-2-C-methyl-D-erythritol CMP-lyase (cyclizing) (EC 4.6.1.12), encoded by QQR02275_1. KEGG R05637; MetaNetX MNXR101424.
- 2-C-methyl-D-erythritol2-4-cyclodiphosphate + Protein dithiol => H2O + 1-Hydroxy-2-methyl-2-butenyl 4-diphosphate + Protein disulfide in the cytosol. (E)-4-hydroxy-3-methylbut-2-en-1-yl-diphosphate:protein-disulfide (EC 1.17.7.1, 1.17.4.3), encoded by QQR00480_1.
- H+ + NADPH + 1-Hydroxy-2-methyl-2-butenyl 4-diphosphate => H2O + NADP + Isopentenyldiphosphate in the cytosol. isopentenyl-diphosphate:NAD(P)+ oxidoreductase (EC 1.17.7.4, 1.17.1.2), encoded by QQR01023_1.
- Isopentenyldiphosphate <=> DMAPP in the cytosol. Isopentenyl-diphosphate delta3-delta2-isomerase (EC 5.3.3.2), no gene assigned. KEGG R01123; MetaNetX MNXR100796.
- H2O + NAD + DMAPP => H+ + NADH + 1-Hydroxy-2-methyl-2-butenyl 4-diphosphate in the cytosol. 1-hydroxy-2-methyl-2-(E)-butenyl 4-diphosphate reductase (dmpp) (EC 1.17.7.4, 1.17.1.2), encoded by QQR01023_1.
- H+ + NADPH + 1-Hydroxy-2-methyl-2-butenyl 4-diphosphate => H2O + NADP + DMAPP in the cytosol. dimethyallyl diphosphate:NADP+ oxidoreductase (EC 1.17.7.4, 1.17.1.2), encoded by QQR01023_1.
- H+ + NADH + 1-Hydroxy-2-methyl-2-butenyl 4-diphosphate => H2O + NAD + Isopentenyldiphosphate in the cytosol. isopentenyl-diphosphate:NAD+ oxidoreductase (EC 1.17.7.4, 1.17.1.2), encoded by QQR01023_1.
- 2 H+ + 2-C-methyl-D-erythritol2-4-cyclodiphosphate + 2 Reducedferredoxin => H2O + 1-Hydroxy-2-methyl-2-butenyl 4-diphosphate + 2 Oxidizedferredoxin in the cytosol. (E)-4-hydroxy-3-methylbut-2-enyl-diphosphate synthase (EC 1.17.7.3), encoded by QQR00480_1.
- H+ + Pyruvate + Glyceraldehyde3-phosphate => CO2 + 1-deoxy-D-xylulose5-phosphate in the cytosol. 1-Deoxy-D-xylulose-5-phosphate pyruvate-lyase (carboxylating) (EC 2.2.1.7, 4.1.3.37), encoded by QQQ99435_1. KEGG R05636; MetaNetX MNXR97831.
- NADP + 2-C-methyl-D-erythritol4-phosphate <=> H+ + NADPH + 1-deoxy-D-xylulose5-phosphate in the cytosol. 1-Deoxy-D-xylulose-5-phosphate isomeroreductase (EC 1.1.1.267), encoded by QQR00478_1. KEGG R05688; MetaNetX MNXR97830.
- Isopentenyl phosphate <=> DMAP in the cytosol. Isopentenyl phosphate isomerase (EC 5.3.3.2), no gene assigned.

Genes: QQR02950_1, QQQ98802_1, QQQ99435_1, QQR02275_1, QQR00478_1, QQR01023_1, QQR00480_1